Organism: Brassica oleracea var. capitata
Source: Boleracea_capitataCyc enzyme list, placed on PMN pathways by enzyme name (computationally predicted pathway/genome database)

Reaction steps:
1. a palmitoleoyl-[acp] + a malonyl-[acp] + H+ => an (11Z)-3-oxooctadec-11-enoyl-[acp] + CO2 + a soluble [acyl-carrier protein] (EC 2.3.1.179)
   enzyme: 3-oxo-cis-vaccenoyl-[acp] synthase, encoded by Bol026840, Bol039348, Bol042053, Bol012577, Bol039921, Bol026136, Bol021994
2. an (11Z)-3-oxooctadec-11-enoyl-[acp] + NADPH + H+ => a (3R,11Z)-3-hydroxyoctadec-11-enoyl-[acp] + NADP+ (EC 1.1.1.100)
   no enzyme is linked to this step in the database
3. a (3R,11Z)-3-hydroxyoctadec-11-enoyl-[acp] => a (2E,11Z)-octadeca-2,11-dienoyl-[acp] + H2O (EC 4.2.1.59)
   no enzyme is linked to this step in the database
4. a (2E,11Z)-octadeca-2,11-dienoyl-[acp] + NADH + H+ => a cis-vaccenoyl-[acp] + NAD+ (EC 1.3.1.9)
   no enzyme is linked to this step in the database
5. a cis-vaccenoyl-[acp] + H2O => cis-vaccenate + a soluble [acyl-carrier protein] + H+ (EC 3.1.2.14; location: periplasm (sensu Gram-negative Bacteria), cytosol)
   no enzyme is linked to this step in the database

Genes (7): Bol026840, Bol039348, Bol042053, Bol012577, Bol039921, Bol026136, Bol021994

This is the pathway cis-vaccenate biosynthesis

Identifier: PWY-5973
Synonyms: cis vaccenic acid acid biosynthesis
Pathway class: Unsaturated Fatty Acid Biosynthesis
Linked pathways: a palmitoleoyl-[acp] -> palmitoleate biosynthesis I (from (5Z)-dodec-5-enoate); a cis-vaccenoyl-[acp] -> CDP-diacylglycerol biosynthesis II
Evidence in the reference record: experimental

Summary (from the reference record of this pathway):
The only unsaturated fatty acids found in Escherichia coli, palmitoleate and cis-vaccenate, comprise about one-half the fatty acid content of the organism. The proportion of unsaturated fatty acids is known to increase in Escherichia coli with lower growth temperature, a phenomenon found in most organisms that provides a mechanism for adjusting the lipid phase transition of the membrane phospholipids to differing temperatures. β-ketoacyl-ACP synthase II is the only enzyme that can catalyze the conversion of palmitoleate to cis-vaccenate, and is believed to play a major role in the thermal regulation of fatty acid composition of the membrane phospholipids of Escherichia coli [PMID 6988423]. β-ketoacyl-ACP synthase II is one of three β-ketoacyl-ACP synthases (KAS) in Escherichia coli: β-ketoacyl-ACP synthase I, β-ketoacyl-ACP synthase II and β-ketoacyl-ACP synthase III, encoded by fabB, fabF and fabH, respectively. It has been shown that β-ketoacyl-ACP synthase II is more active at low temperatures (relative to the overall rate of fatty acid synthesis) than at high temperatures [PMID 7002930]. This relative increase results in the production of cis-vaccenate rather than palmitoleate. Furthermore, because the former (but not the later) can be incorporated into both positions of sn-glycerol 3-phosphate, the synthesis of diunsaturated phospholipids occurs and the thermotrophic phase transition of the membrane phospholipids is lowered [PMID 6988423]. Some plant species such as Asclepias syriaca and Dolichandra unguis-cati (Doxantha unguis-cati L.) produce relatively high levels of palmitoleate and cis-vaccenate in their seed oils. The plastidal synthesis of cis-vaccenate from palmitoleate via KASII is thought to be similar to that of the Escherichia coli pathway (in [PMID 20943853]). KAS II enzymes (EC 2.3.1.179) have been characterized in Brassica napus [PMID 11442062] and Spinacia oleracea [PMID 6756317], and a NADH-dependent enoyl-ACP reductase (EC 1.3.1.9) has been characterized in these and several other plant species [PMID 6756317, 1912503, 7075600, 7125663].
